Organism: Egibacter rhizosphaerae. Proteins placed by automatic annotation (unreviewed entries).

Sub-pathway: L-homocysteine from S-adenosyl-L-homocysteine
Step 1 of 1: adenosylhomocysteinase (EC 3.13.2.1). Genes: ahcY (ER308_18515, A0A411YJ88)
  S-adenosyl-L-homocysteine + H2O = L-homocysteine + adenosine [RHEA:21708]

Pathway: L-homocysteine biosynthesis (amino-acid biosynthesis) in Egibacter rhizosphaerae.
